Pathway: Pentose and glucuronate interconversions - Fannyhessea vaginae
KEGG pathway fvg00040
Organism: Fannyhessea vaginae (Prokaryotes > Bacteria > Actinomycetota > Fannyhessea)
Genes are placed on KEGG's reference pathway by orthology. The organism may not use every step.
Class: Metabolism > Carbohydrate metabolism

[Reactions]
- D-Glucose 1-phosphate => UDP-glucose. UTP + D-Glucose 1-phosphate <=> Diphosphate + UDP-glucose (R00289, EC 2.7.7.9). Catalysed by UTP--glucose-1-phosphate uridylyltransferase: I6G91_03905.
- 3-Dehydro-L-gulonate 6-phosphate => L-Xylulose 5-phosphate. 3-Dehydro-L-gulonate 6-phosphate + H+ <=> L-Xylulose 5-phosphate + CO2 (R07125, EC 4.1.1.85). Catalysed by 3-dehydro-L-gulonate-6-phosphate decarboxylase: I6G91_05110.
- L-Xylulose 1-phosphate <=> Glycerone phosphate + Glycolaldehyde (R01785, EC 4.1.2.19). Catalysed by rhamnulose-1-phosphate aldolase: rhaD (I6G91_00975).
- D-Ribulose 5-phosphate <=> D-Xylulose 5-phosphate (R01529, EC 5.1.3.1). Catalysed by ribulose-phosphate 3-epimerase: rpe (I6G91_02990).
- L-Ribulose 5-phosphate <=> L-Xylulose 5-phosphate (R03244, EC 5.1.3.22). Catalysed by L-ribulose-5-phosphate 3-epimerase: I6G91_05115.
- L-Ribulose 5-phosphate <=> D-Xylulose 5-phosphate (R05850, EC 5.1.3.4). Catalysed by L-ribulose-5-phosphate 4-epimerase: araD (I6G91_05120).
